Valine, leucine and isoleucine degradation - Elusimicrobium posterum
KEGG pathway epm00280
Organism: Elusimicrobium posterum (Prokaryotes > Bacteria > Elusimicrobiota > Elusimicrobium)
Projected from a reference pathway through KEGG orthologs, so not all of it need apply to this organism.
Only part of this genome's gene assignments is listed here.
Class: Metabolism > Amino acid metabolism

Reactions:
Propanoyl-CoA => (S)-Methylmalonyl-CoA. ATP + Propanoyl-CoA + HCO3- <=> ADP + Orthophosphate + (S)-Methylmalonyl-CoA (R01859, EC 6.4.1.3). Catalysed by acetyl-CoA/propionyl-CoA carboxylase carboxyl transferase subunit: Dip510_001391.
